MapMan bin: Solute transport > primary active transport > P-type ATPase superfamily > P1 family > P1B-type heavy metal cation-transporting ATPase (HMA)
Species: Citrus clementina
Database: MapMan bin assignment (PLAZA 5.0)
Identifier: 24.1.2.1.1
Parent bin: Solute transport > primary active transport > P-type ATPase superfamily > P1 family

Genes assigned to this bin (12):
Ciclev10030367m.g, LOC18033640, LOC18035797, LOC18043066, LOC18043146, LOC18043187, LOC18045913, LOC18045914, LOC18050870, LOC18051582, LOC18055915, LOC18056041
